Clusters of the STRING functional association network
Organism: Methanosarcina barkeri 3

Mixed, incl. Helix_turn_helix, Arsenical Resistance Operon Repressor, and Glycoside hydrolase/deacetylase, beta/alpha-barrel: AKB81111.1, AKB81420.1, AKB81428.1, AKB81817.1, AKB81902.1, AKB82126.1, AKB82176.1, AKB82177.1, AKB82178.1, AKB82351.1, AKB82906.1, AKB82938.1, AKB83223.1, AKB83539.1, AKB83744.1, AKB83749.1, AKB83897.1, AKB83898.1, AKB83900.1, AKB83901.1, AKB83923.1, AKB83924.1, AKB83956.1
Mixed, incl. Glycoside hydrolase/deacetylase, beta/alpha-barrel, and Acetyltransferase (GNAT) domain: AKB81428.1, AKB81817.1, AKB82176.1, AKB82177.1, AKB82178.1, AKB82906.1, AKB82938.1, AKB83897.1, AKB83898.1, AKB83900.1, AKB83901.1, AKB83923.1
Mixed, incl. Glycoside hydrolase/deacetylase, beta/alpha-barrel, and Acetyltransferase (GNAT) domain: AKB81428.1, AKB82176.1, AKB82177.1, AKB82178.1, AKB82906.1, AKB83923.1
Mixed, incl. Winged helix-turn-helix DNA-binding, and Domain of unknown function DUF5591: AKB81111.1, AKB81902.1, AKB82126.1, AKB83744.1, AKB83749.1, AKB83956.1
Mixed, incl. Coenzyme A biosynthetic process, and Purine nucleoside monophosphate biosynthetic process: AKB80581.1, AKB80624.1, AKB80625.1, AKB80626.1, AKB80627.1, AKB80768.1, AKB81008.1, trmY, pus10, AKB81050.1, AKB81051.1, AKB81766.1, coaD, AKB82295.1, AKB82363.1, AKB82368.1, AKB82693.1, purP, AKB82931.1, AKB82932.1, AKB82933.1, AKB82934.1, AKB82936.1, AKB83008.1, AKB83302.1, AKB83365.1, AKB83380.1, AKB83714.1
Mixed, incl. Coenzyme A biosynthetic process, and IMP biosynthesis enzyme PurP: AKB80581.1, AKB80624.1, AKB80625.1, AKB80626.1, AKB80627.1, AKB81008.1, trmY, pus10, AKB81766.1, coaD, AKB82363.1, AKB82368.1, AKB82693.1, purP, AKB83008.1, AKB83302.1, AKB83365.1, AKB83380.1
Mixed, incl. IMP biosynthesis enzyme PurP, and Calcineurin-like phosphoesterase domain, ApaH type: AKB81008.1, trmY, pus10, AKB81766.1, AKB82363.1, AKB82368.1, AKB82693.1, purP, AKB83008.1, AKB83302.1, AKB83365.1, AKB83380.1
Mixed, incl. Radical SAM superfamily, and Calcineurin-like phosphoesterase: AKB81766.1, AKB82363.1, AKB82368.1, AKB83008.1, AKB83365.1
Coenzyme A biosynthetic process, and RNA binding: AKB80581.1, AKB80624.1, AKB80625.1, AKB80626.1, AKB80627.1, coaD
Mixed, incl. GMP salvage, and Hsp20/alpha crystallin family: AKB80768.1, AKB81050.1, AKB81051.1, AKB82295.1, AKB82931.1, AKB82932.1, AKB82933.1, AKB82934.1, AKB82936.1, AKB83714.1
Hsp20/alpha crystallin family, and Anion homeostasis: AKB82295.1, AKB82931.1, AKB82932.1, AKB82933.1, AKB82934.1
Mixed, incl. Peptidase U32, and RNA catabolic process: AKB80619.1, AKB80983.1, AKB81034.1, AKB81398.1, AKB81616.1, AKB81719.1, AKB81838.1, AKB81912.1, AKB81982.1, AKB82373.1, rnj, AKB82816.1, AKB83127.1, AKB83444.1, AKB83689.1, AKB83691.1, AKB83692.1, AKB84029.1
Mixed, incl. RNA catabolic process, and MPN domain: AKB80619.1, AKB81616.1, AKB81719.1, AKB81838.1, AKB81912.1, AKB82373.1, rnj, AKB83127.1, AKB83444.1, AKB84029.1
Mixed, incl. 5-3 exonuclease activity, and DUS-like, FMN-binding domain: AKB81912.1, rnj, AKB83127.1, AKB83444.1, AKB84029.1
Mixed, incl. MPN domain, and TatD related DNase: AKB80619.1, AKB81616.1, AKB81719.1, AKB81838.1, AKB82373.1
tRNA 3-trailer cleavage, and NlpC/P60 family: AKB81244.1, AKB81845.1, rnz, AKB83098.1, AKB83282.1
Cellular lipid metabolic process, and Ubiquinone metabolic process: carS, AKB80726.1, AKB80760.1, AKB80913.1, AKB80968.1, AKB81231.1, AKB81361.1, AKB81391.1, AKB81663.1, AKB81874.1, AKB81875.1, AKB81954.1, AKB81965.1, AKB82158.1, AKB82233.1, AKB82252.1, AKB82319.1, AKB82320.1, AKB82469.1, AKB82470.1, AKB82471.1, ubiX, AKB82492.1, AKB82493.1, AKB82526.1, AKB82612.1, fni, AKB82615.1, mvk, AKB82699.1, AKB82700.1, AKB82701.1, AKB82702.1, AKB82703.1, AKB82717.1, AKB82888.1, asd, AKB83014.1, AKB83212.1, AKB83257.1, AKB83348.1, uppS, egsA, AKB83406.1, AKB83484.1, AKB83646.1, AKB83647.1, AKB83648.1, AKB83649.1, AKB83773.1, AKB83829.1, AKB83859.1, AKB83877.1, AKB83878.1, AKB83879.1, AKB84000.1
Cellular lipid metabolic process, and Diacylglycerol kinase activity: carS, AKB80760.1, AKB80913.1, AKB81231.1, AKB81361.1, AKB81391.1, AKB81663.1, AKB81874.1, AKB81875.1, AKB81965.1, AKB82158.1, AKB82233.1, AKB82252.1, AKB82319.1, AKB82320.1, AKB82469.1, AKB82470.1, AKB82471.1, AKB82526.1, AKB82612.1, fni, AKB82615.1, mvk, AKB82717.1, AKB82888.1, asd, AKB83014.1, AKB83212.1, AKB83257.1, AKB83348.1, uppS, egsA, AKB83406.1, AKB83484.1, AKB83646.1, AKB83647.1, AKB83648.1, AKB83649.1, AKB83773.1, AKB83829.1, AKB83859.1, AKB83877.1, AKB83878.1, AKB83879.1, AKB84000.1
Cellular lipid metabolic process, and Diacylglycerol kinase activity: carS, AKB80760.1, AKB80913.1, AKB81231.1, AKB81361.1, AKB81391.1, AKB81663.1, AKB81875.1, AKB82158.1, AKB82233.1, AKB82252.1, AKB82319.1, AKB82320.1, AKB82469.1, AKB82470.1, AKB82471.1, AKB82612.1, fni, AKB82615.1, mvk, AKB83014.1, AKB83212.1, AKB83257.1, AKB83348.1, uppS, egsA, AKB83406.1, AKB83484.1, AKB83646.1, AKB83647.1, AKB83648.1, AKB83649.1, AKB83773.1, AKB83829.1, AKB83859.1, AKB83877.1, AKB83878.1, AKB83879.1
Glycerolipid metabolic process, and Diacylglycerol kinase activity: carS, AKB80760.1, AKB81231.1, AKB81361.1, AKB81391.1, AKB81875.1, AKB82158.1, AKB82233.1, AKB82319.1, AKB82320.1, AKB82469.1, AKB82470.1, AKB82471.1, AKB83014.1, AKB83212.1, AKB83257.1, AKB83348.1, egsA, AKB83406.1, AKB83773.1, AKB83877.1, AKB83878.1, AKB83879.1
Glycerolipid metabolic process, and Diacylglycerol kinase activity: carS, AKB80760.1, AKB81361.1, AKB81391.1, AKB81875.1, AKB82158.1, AKB82233.1, AKB82469.1, AKB82470.1, AKB82471.1, AKB83014.1, AKB83257.1, egsA, AKB83406.1, AKB83773.1
Geranylgeranyl reductase family, and FAD binding domain: AKB80760.1, AKB81361.1, AKB82469.1, AKB82470.1, AKB82471.1
Glycerophospholipid metabolism: carS, AKB81875.1, AKB82158.1, AKB83257.1, egsA, AKB83406.1, AKB83773.1
Terpenoid backbone biosynthesis, and Lipid catabolic process: AKB80913.1, AKB81663.1, AKB82252.1, AKB82612.1, fni, AKB82615.1, mvk, uppS, AKB83484.1, AKB83646.1, AKB83647.1, AKB83648.1, AKB83649.1, AKB83829.1, AKB83859.1
Terpenoid backbone biosynthesis: AKB82252.1, fni, AKB82615.1, mvk, AKB83648.1
Polyprenol metabolic process, and Polyprenyl synthetase: AKB81663.1, AKB82612.1, uppS, AKB83484.1, AKB83859.1
CDP-alcohol phosphatidyltransferase, and Zymogen: AKB82526.1, AKB82717.1, AKB82888.1, asd, AKB84000.1
Mixed, incl. ABC1 atypical kinase-like domain, and 4-hydroxyproline metabolic process: AKB80726.1, AKB80968.1, AKB81954.1, ubiX, AKB82492.1, AKB82493.1, AKB82699.1, AKB82700.1, AKB82701.1, AKB82702.1, AKB82703.1
ABC1 atypical kinase-like domain, and Ubiquinone metabolic process: AKB80726.1, AKB80968.1, AKB81954.1, ubiX, AKB82699.1
Mixed, incl. Arginine biosynthetic process, and Monobactam biosynthesis: AKB80685.1, AKB80985.1, AKB81179.1, AKB81219.1, AKB81523.1, AKB81569.1, AKB81570.1, AKB81602.1, AKB81677.1, AKB81687.1, argG, AKB81747.1, AKB81929.1, argH, AKB82318.1, AKB82626.1, AKB82658.1, AKB82876.1, argD, AKB83025.1, AKB83051.1, AKB83054.1, AKB83057.1, argJ, argC, purA, serC, dapA, dapB, argB, mfnA
Mixed, incl. Monobactam biosynthesis, and Tyrosine metabolism: AKB81179.1, AKB81523.1, AKB81570.1, AKB81602.1, AKB81747.1, AKB81929.1, AKB82658.1, AKB82876.1, AKB83025.1, AKB83054.1, purA, dapA, dapB, mfnA
Asparagine synthase, and Novobiocin biosynthesis: AKB81179.1, AKB81602.1, AKB81747.1, AKB83025.1, purA
Monobactam biosynthesis, and Threonine metabolic process: AKB81523.1, AKB81929.1, AKB82658.1, AKB82876.1, AKB83054.1, dapA, dapB
Arginine biosynthetic process: AKB80685.1, AKB80985.1, AKB81677.1, AKB81687.1, argG, argH, AKB82318.1, argD, argJ, argC, argB
Arginine biosynthesis: argH, argD, argJ, argC, argB
Aromatic amino acid family biosynthetic process, and Histidine metabolism: trpF, AKB80728.1, AKB80762.1, AKB80763.1, trpC, trpB, trpA, trpD, trpF-2, trpE, AKB81080.1, AKB81173.1, aroK, AKB81363.1, AKB81652.1, trpB-2, hisD, hisI, hisH, AKB82201.1, AKB82202.1, AKB82227.1, hisF, aroC, hisB, hisA, hisG, hisC, aroA-2, aroD, aroE, AKB82946.1, AKB83881.1
Histidine metabolism, and Tryptophan biosynthesis: trpF, AKB80728.1, trpC, trpB, trpA, trpD, trpF-2, trpE, AKB81080.1, AKB81652.1, trpB-2, hisD, hisI, hisH, hisF, hisB, hisA, hisG, hisC, AKB83881.1
Histidine metabolism: AKB81652.1, hisI, hisH, hisF, hisB, hisA
Tryptophan biosynthesis: trpF, trpC, trpB, trpA, trpD, trpF-2, trpE, AKB81080.1, trpB-2, AKB83881.1
Tryptophan biosynthesis: trpC, trpB, trpD, trpE, AKB81080.1
